MapMan bin: Cytoskeleton organisation > actin and tubulin folding > CCT chaperonin folding complex > subunit alpha (CCT1)
Species: Marchantia polymorpha
Database: MapMan bin assignment (MapMan store resource 538)
Identifier: 20.3.1.1
Parent bin: Cytoskeleton organisation > actin and tubulin folding > CCT chaperonin folding complex

Genes assigned to this bin (1):
- mapoly0099s0028
